Organism: Triticum turgidum
Source: MapMan bin assignment (PLAZA 5.0)

Genes assigned to this bin (3):
- TRITD3Bv1G280910
- TRITD6Av1G134040
- TRITD6Bv1G127630

MapMan bin: RNA processing > pre-mRNA splicing > spliceosome-associated non-snRNP MOS4-associated complex (MAC) > associated components > component ISY1/MAC8
Identifier: 16.2.5.2.4
Parent bin: RNA processing > pre-mRNA splicing > spliceosome-associated non-snRNP MOS4-associated complex (MAC) > associated components
